Organism: Candidatus Kinetoplastidibacterium blastocrithidiae TCC012E. Proteins placed by automatic annotation (unreviewed entries).

Sub-pathway: IMP from 5-formamido-1-(5-phospho-D-ribosyl)imidazole-4-carboxamide
Step 1 of 1: IMP cyclohydrolase (EC 3.5.4.10); phosphoribosylaminoimidazolecarboxamide formyltransferase (EC 2.1.2.3). Genes: purH (BCUE_0825, M1ME07)
  IMP + H2O = 5-formamido-1-(5-phospho-D-ribosyl)imidazole-4-carboxamide [RHEA:18445]
  (6R)-10-formyltetrahydrofolate + 5-amino-1-(5-phospho-beta-D-ribosyl)imidazole-4-carboxamide = 5-formamido-1-(5-phospho-D-ribosyl)imidazole-4-carboxamide + (6S)-5,6,7,8-tetrahydrofolate [RHEA:22192]

Sub-pathway: N(1)-(5-phospho-D-ribosyl)glycinamide from 5-phospho-alpha-D-ribose 1-diphosphate
Step 1 of 2: amidophosphoribosyltransferase (EC 2.4.2.14). Genes: purF (BCUE_0552, M1M0F1)
  5-phospho-beta-D-ribosylamine + L-glutamate + diphosphate = 5-phospho-alpha-D-ribose 1-diphosphate + L-glutamine + H2O [RHEA:14905]
Step 2 of 2: phosphoribosylamine--glycine ligase (EC 6.3.4.13). Genes: purD (BCUE_0435, M1M394)
  5-phospho-beta-D-ribosylamine + glycine + ATP = N(1)-(5-phospho-beta-D-ribosyl)glycinamide + ADP + phosphate + H(+) [RHEA:17453]

Sub-pathway: N(2)-formyl-N(1)-(5-phospho-D-ribosyl)glycinamide from N(1)-(5-phospho-D-ribosyl)glycinamide (10-formyl THF route)
Step 1 of 1: phosphoribosylglycinamide formyltransferase 1 (EC 2.1.2.2). Genes: purN (BCUE_0468, M1LB28)
  N(1)-(5-phospho-beta-D-ribosyl)glycinamide + (6R)-10-formyltetrahydrofolate = N(2)-formyl-N(1)-(5-phospho-beta-D-ribosyl)glycinamide + (6S)-5,6,7,8-tetrahydrofolate + H(+) [RHEA:15053]

Sub-pathway: 5-amino-1-(5-phospho-D-ribosyl)imidazole from N(2)-formyl-N(1)-(5-phospho-D-ribosyl)glycinamide
Step 1 of 2: phosphoribosylformylglycinamidine synthase (EC 6.3.5.3). Genes: purL (BCUE_0547, M1LW36)
  N(2)-formyl-N(1)-(5-phospho-beta-D-ribosyl)glycinamide + L-glutamine + ATP + H2O = 2-formamido-N(1)-(5-O-phospho-beta-D-ribosyl)acetamidine + L-glutamate + ADP + phosphate + H(+) [RHEA:17129]
Step 2 of 2: phosphoribosylformylglycinamidine cyclo-ligase (EC 6.3.3.1). Genes: purM (BCUE_0851, M1M122)
  2-formamido-N(1)-(5-O-phospho-beta-D-ribosyl)acetamidine + ATP = 5-amino-1-(5-phospho-beta-D-ribosyl)imidazole + ADP + phosphate + H(+) [RHEA:23032]

Sub-pathway: 5-amino-1-(5-phospho-D-ribosyl)imidazole-4-carboxylate from 5-amino-1-(5-phospho-D-ribosyl)imidazole (N5-CAIR route)
Step 1 of 2: 5-(carboxyamino)imidazole ribonucleotide synthase (EC 6.3.4.18). Genes: purK (BCUE_0358, M1M322)
  5-amino-1-(5-phospho-beta-D-ribosyl)imidazole + hydrogencarbonate + ATP = 5-carboxyamino-1-(5-phospho-D-ribosyl)imidazole + ADP + phosphate + 2 H(+) [RHEA:19317]
Step 2 of 2: 5-(carboxyamino)imidazole ribonucleotide mutase (EC 5.4.99.18). Genes: purE (BCUE_0357, M1LAS1)
  5-carboxyamino-1-(5-phospho-D-ribosyl)imidazole + H(+) = 5-amino-1-(5-phospho-D-ribosyl)imidazole-4-carboxylate [RHEA:13193]

Sub-pathway: 5-amino-1-(5-phospho-D-ribosyl)imidazole-4-carboxamide from 5-amino-1-(5-phospho-D-ribosyl)imidazole-4-carboxylate
Step 1 of 2: phosphoribosylaminoimidazolesuccinocarboxamide synthase (EC 6.3.2.6). Genes: purC (BCUE_0356, M1LVJ6)
  5-amino-1-(5-phospho-D-ribosyl)imidazole-4-carboxylate + L-aspartate + ATP = (2S)-2-[5-amino-1-(5-phospho-beta-D-ribosyl)imidazole-4-carboxamido]succinate + ADP + phosphate + 2 H(+) [RHEA:22628]
Step 2 of 2: adenylosuccinate lyase (EC 4.3.2.2). Genes: BCUE_0606 (M1M3V4)
  (2S)-2-[5-amino-1-(5-phospho-beta-D-ribosyl)imidazole-4-carboxamido]succinate = 5-amino-1-(5-phospho-beta-D-ribosyl)imidazole-4-carboxamide + fumarate [RHEA:23920]
  N(6)-(1,2-dicarboxyethyl)-AMP = fumarate + AMP [RHEA:16853]

Pathway: IMP biosynthesis via de novo pathway (purine metabolism) in Candidatus Kinetoplastidibacterium blastocrithidiae TCC012E.
